Citrate cycle (TCA cycle) in Candida dubliniensis (strain CD36 / ATCC MYA-646 / CBS 7987 / NCPF 3949 / NRRL Y-17841)
Subsystem of Path2Models BMID000000140230, a genome-scale metabolic model of Candida dubliniensis (strain CD36 / ATCC MYA-646 / CBS 7987 / NCPF 3949 / NRRL Y-17841). It holds 26 reactions and 31 genes.
The model assigns no subsystems; reactions are grouped by the KEGG pathway of their KEGG reaction, so a group may be only a fragment of its pathway. Arrows are two-way because the pipeline did not curate directions.

- H(+) + oxalatosuccinate(3-) <-> CO(2) + 2-oxoglutarate in the intracellular. oxalosuccinate carboxy-lyase (2-oxoglutarate-forming) (EC 1.1.1.41, 1.1.1.42, 4.1.1.-), encoded by IDP1 [CD36_20310] or IDP2 [CD36_27320] or IDH1 [CD36_09070] or IDH2 [CD36_17850]. KEGG R00268.
- 2 H(+) + 2-oxoglutarate + Thiamine diphosphate <-> CO(2) + 3-Carboxy-1-hydroxypropyl-ThPP in the intracellular. R00621 (EC 1.2.4.2), encoded by KGD1 [CD36_80800]. KEGG R00621.
- [Dihydrolipoyllysine-residue succinyltransferase] S-succinyldihydrolipoyllysine + Thiamine diphosphate <-> 3-Carboxy-1-hydroxypropyl-ThPP + Enzyme N6-(lipoyl)lysine in the intracellular. R03316 (EC 1.2.4.2), encoded by KGD1 [CD36_80800]. KEGG R03316.
- H(+) + [Dihydrolipoyllysine-residue acetyltransferase] S-acetyldihydrolipoyllysine + Thiamine diphosphate <-> 2-Hydroxyethyl-ThPP + Enzyme N6-(lipoyl)lysine in the intracellular. R03270 (EC 1.2.4.1), encoded by PDB1 [CD36_43720] or PDA1 [CD36_46580] or LPD1 [CD36_33030] or PDC11 [CD36_46050] or LAT1 [CD36_71470]. KEGG R03270.
- H(+) + H(+) + pyruvate + Thiamine diphosphate <-> CO(2) + 2-Hydroxyethyl-ThPP in the intracellular. pyruvate:thiamin diphosphate acetaldehydetransferase (decarboxylating) (EC 1.2.4.1, 2.2.1.6, 4.1.1.1), encoded by PDC11 [CD36_46050] or PDB1 [CD36_43720] or PDA1 [CD36_46580] or ILV6 [CD36_41380] or ILV2 [CD36_82300] or LPD1 [CD36_33030] or LAT1 [CD36_71470]. KEGG R00014.
- CO(2) + ADP + phosphoenolpyruvate <-> ATP + oxaloacetate in the intracellular. ATP:oxaloacetate carboxy-lyase (transphosphorylating;phosphoenolpyruvate-forming) (EC 4.1.1.49), encoded by PCK1 [CD36_25230]. KEGG R00341.
- H2O + acetyl-CoA(4-) + oxaloacetate <-> H(+) + CoA + citrate in the intracellular. acetyl-CoA:oxaloacetate C-acetyltransferase (thioester-hydrolysing) (EC 2.3.3.1, 2.3.3.3, 4.1.3.7), encoded by CIT1 [CD36_28700]. KEGG R00351.
- H2O + cis-aconitate(3-) <-> citrate in the intracellular. citrate hydro-lyase (cis-aconitate-forming) (EC 4.2.1.3, 4.2.1.4), encoded by ACO2 [CD36_31190] or ACO1 [CD36_33840]. KEGG R01325.
- CoA + citrate + ATP <-> acetyl-CoA(4-) + oxaloacetate + ADP + phosphate in the intracellular. acetyl-CoA:oxaloacetate C-acetyltransferase [(pro-S)-carboxymethyl-forming, ADP-phosphorylating] (EC 2.3.3.8, 4.1.3.6), encoded by CIT1 [CD36_28700]. KEGG R00352.
- dihydrolipoylprotein + acetyl-CoA(4-) <-> CoA + [Dihydrolipoyllysine-residue acetyltransferase] S-acetyldihydrolipoyllysine in the intracellular. acetyl-CoA:enzyme N6-(dihydrolipoyl)lysine S-acetyltransferase (EC 2.3.1.12), encoded by LAT1 [CD36_71470] or LPD1 [CD36_33030] or PDB1 [CD36_43720] or PDC11 [CD36_46050] or PDA1 [CD36_46580]. KEGG R02569.
- H(+) + CO(2) + reduced ferredoxin + acetyl-CoA(4-) <-> CoA + oxidized ferredoxin + pyruvate in the intracellular. pyruvate:ferredoxin 2-oxidoreductase (CoA-acetylating) (EC 1.2.7.-, 1.2.7.1), encoded by LPD1 [CD36_33030] or PDB1 [CD36_43720] or PDA1 [CD36_46580] or LAT1 [CD36_71470]. KEGG R01196.
- 2 H(+) + CO(2) + 2 reduced ferredoxin + succinyl-CoA(5-) <-> CoA + 2 oxidized ferredoxin + 2-oxoglutarate in the intracellular. 2-oxoglutarate:ferredoxin oxidoreductase (decarboxylating) (EC 1.2.7.3), encoded by LPD1 [CD36_33030] or KGD2 [CD36_33050] or KGD1 [CD36_80800]. KEGG R01197.
- NAD(+) + isocitrate(3-) <-> NADH(2-) + CO(2) + 2-oxoglutarate in the intracellular. Isocitrate:NAD+ oxidoreductase (decarboxylating) (EC 1.1.1.286, 1.1.1.41), encoded by IDH1 [CD36_09070] or IDH2 [CD36_17850] or IDP1 [CD36_20310] or IDP2 [CD36_27320]. KEGG R00709.
- H(+) + oxaloacetate + GTP <-> CO(2) + GDP(2-) + phosphoenolpyruvate in the intracellular. GTP:oxaloacetate carboxy-lyase (adding GTP;phosphoenolpyruvate-forming) (EC 4.1.1.32), encoded by PCK1 [CD36_25230]. KEGG R00431.
- H(+) + CO(2) + phosphoenolpyruvate + IDP <-> ITP(3-) + oxaloacetate in the intracellular. ITP:oxaloacetate carboxy-lyase (adding ITP; phosphoenolpyruvate-forming) (EC 4.1.1.32, 4.1.1.49), encoded by PCK1 [CD36_25230]. KEGG R00726.
- H(+) + phosphate + IDP + succinyl-CoA(5-) <-> CoA + succinate(2-) + ITP(3-) in the intracellular. Succinate:CoA ligase (IDP-forming) (EC 6.2.1.4), encoded by LSC1 [CD36_01550] or LSC2 [CD36_32310]. KEGG R00727.
- ADP + phosphate + succinyl-CoA(5-) <-> CoA + succinate(2-) + ATP in the intracellular. Succinate:CoA ligase (ADP-forming) (EC 6.2.1.4, 6.2.1.5), encoded by LSC1 [CD36_01550] or LSC2 [CD36_32310]. KEGG R00405.
- H(+) + CoA + succinate(2-) + GTP <-> GDP(2-) + phosphate + succinyl-CoA(5-) in the intracellular. Succinate:CoA ligase (GDP-forming) (EC 6.2.1.4), encoded by LSC1 [CD36_01550] or LSC2 [CD36_32310]. KEGG R00432.
- dihydrolipoylprotein + succinyl-CoA(5-) <-> CoA + [Dihydrolipoyllysine-residue succinyltransferase] S-succinyldihydrolipoyllysine in the intracellular. succinyl-CoA:enzyme N6-(dihydrolipoyl)lysine S-succinyltransferase (EC 2.3.1.61), encoded by KGD2 [CD36_33050] or LPD1 [CD36_33030] or KGD1 [CD36_80800]. KEGG R02570.
- succinate(2-) + Ubiquinone <-> Ubiquinol + fumarate(2-) in the intracellular. Succinate:ubiquinone oxidoreductase (EC 1.3.5.1), encoded by CD36_03670 or SDH1 [CD36_05000] or CD36_16550 or SDH2 [CD36_30410] or SDH12 [CD36_46090] or SDH4 [CD36_54880]. KEGG R02164.
- H2O + fumarate(2-) <-> (S)-malate in the intracellular. (S)-malate hydro-lyase (fumarate-forming) (EC 4.2.1.2), encoded by FUM11 [CD36_29890] or FUM12 [CD36_87520]. KEGG R01082.
- H(+) + NADH(2-) + oxaloacetate <-> NAD(+) + (S)-malate in the intracellular. (S)-malate:NAD+ oxidoreductase (EC 1.1.1.299, 1.1.1.37, 1.1.1.38), encoded by MDH1-3 [CD36_24490] or MDH1 [CD36_25650] or MDH1-1 [CD36_41790]. KEGG R00342.
- H(+) + NADH(2-) + Enzyme N6-(lipoyl)lysine <-> dihydrolipoylprotein + NAD(+) in the intracellular. enzyme N6-(dihydrolipoyl)lysine:NAD+ oxidoreductase (EC 1.8.1.4), encoded by LPD1 [CD36_33030] or KGD2 [CD36_33050] or KGD1 [CD36_80800] or PDB1 [CD36_43720] or PDC11 [CD36_46050] or PDA1 [CD36_46580] or LAT1 [CD36_71470]. KEGG R07618.
- pyruvate + ATP + bicarbonate <-> H(+) + oxaloacetate + ADP + phosphate in the intracellular. Pyruvate:carbon-dioxide ligase (ADP-forming) (EC 6.4.1.1), encoded by PYC2 [CD36_43660]. KEGG R00344.
- H(+) + oxalatosuccinate(3-) + NADPH <-> NADP(+) + isocitrate(3-) in the intracellular. Isocitrate:NADP+ oxidoreductase (EC 1.1.1.42), encoded by IDP1 [CD36_20310] or IDP2 [CD36_27320] or IDH1 [CD36_09070] or IDH2 [CD36_17850]. KEGG R01899.
- H2O + cis-aconitate(3-) <-> isocitrate(3-) in the intracellular. isocitrate hydro-lyase (cis-aconitate-forming) (EC 4.2.1.3), encoded by ACO2 [CD36_31190] or ACO1 [CD36_33840]. KEGG R01900.